# Chromatin organisation > post-translational histone modification > histone arginine methylation > TDRD3-TOP3B methyl-arginine reader complex > reader component TDRD3

Organism: Trifolium pratense
Source: MapMan bin assignment (PLAZA 5.0)

Genes assigned to this bin (1):
- TPR.G10362

Identifier: 12.3.4.3.1
Parent bin: Chromatin organisation > post-translational histone modification > histone arginine methylation > TDRD3-TOP3B methyl-arginine reader complex
